Organism: Paracoccus sigandri. Proteins placed by automatic annotation (unreviewed entries).

Sub-pathway: formaldehyde from methylamine
Step 1 of 1: methylamine dehydrogenase (amicyanin) (EC 1.4.9.1). Genes: mauA (D3P05_23125, A0A418ZSS1)
  2 oxidized [amicyanin] + methylamine + H2O = 2 reduced [amicyanin] + formaldehyde + NH4(+) + 2 H(+) [RHEA:30207]

Not placed at a step:
Other members. Genes: D3P05_23115 (A0A418ZS48), mauD (D3P05_23120, A0A418ZSZ8)

Pathway: methylamine degradation (one-carbon metabolism) in Paracoccus sigandri.
